One subsystem of Gut microbiome atlas model msp_1232, a genome-scale metabolic model of unclassified RF39 Mollicutes (metagenomic species pangenome msp_1232): 12 reactions.
The model file names no subsystems; reactions are grouped by the subsystem or pathway that their identifiers have in BiGG, VMH, KEGG or MetaCyc, so a group may be only a fragment of its pathway.

1. UDP-N-acetylmuramoyl-L-alanyl-D-glutamyl-L-lysine:alanyl-D-alanine, EC 6.3.2.10
   ATP + Ala-Ala + UDP-N-acetylmuramoyl-L-alanyl-D-glutamyl-L-lysine → ADP + Phosphate + H+ + UDP-N-acetylmuramoyl-L-alanyl-D-glutamyl-L-lysyl-D-alanyl-D-alanine  (cytosol)

2. UDP-N-acetylmuramoyl-L-alanyl-D-glutamyl-L-lysine:alanyl-D-alanine, EC 6.3.2.10
   ATP + Ala-Ala + UDP-N-acetylmuramoyl-L-alanyl-gamma-D-glutamyl-L-lysine → ADP + Phosphate + H+ + UDPMurAc(oyl-L-Ala-D-gamma-Glu-L-Lys-D-Ala-D-Ala)  (cytosol)

3. UDPMurAc(oyl-L-Ala-D-gamma-Glu-L-Lys-D-Ala-D-Ala):undecaprenyl-, EC 2.7.8.13
   Undecaprenylphosphate + UDPMurAc(oyl-L-Ala-D-gamma-Glu-L-Lys-D-Ala-D-Ala) ⇌ UMP + MurAc(oyl-L-Ala-D-gamma-Glu-L-Lys-D-Ala-D-Ala)-diphospho- undecaprenol  (cytosol)

4. UDPMurAc(oyl-L-Ala-D-gamma-Glu-L-Lys-D-Ala-D-Ala):undecaprenyl-, EC 2.7.8.13
   Undecaprenylphosphate + UDP-N-acetylmuramoyl-L-alanyl-D-glutamyl-6-carboxy-L-lysyl-D-alanyl- D-alanine ⇌ UMP + Undecaprenyl-diphospho-N-acetylmuramoyl-L-alanyl-D-glutamyl-meso-2-6-diaminopimeloyl-D-alanyl-D-alanine  (cytosol)

5. UDP-N-acetylglucosamine-N-acetylmuramyl-(pentapeptide)pyrophosphoryl-undecaprenol N-acetylglucosamine transferase, EC 2.4.1.227
   UDP-N-acetylglucosamine + Undecaprenyl-diphospho-N-acetylmuramoyl-L-alanyl-D-glutamyl-meso-2-6-diaminopimeloyl-D-alanyl-D-alanine ⇌ UDP + Undecaprenyl-diphospho-N-acetylmuramoyl--N-acetylglucosamine-L-ala-D-glu-meso-2-6-diaminopimeloyl-D-ala-D-ala  (cytosol)

6. UDP-N-acetylglucosamine-N-acetylmuramyl-(pentapeptide)pyrophosphoryl-undecaprenol N-acetylglucosamine transferase, EC 2.4.1.227
   UDP-N-acetylglucosamine + MurAc(oyl-L-Ala-D-gamma-Glu-L-Lys-D-Ala-D-Ala)-diphospho- undecaprenol ⇌ UDP + Undecaprenyl-diphospho-N-acetylmuramoyl-(N-acetylglucosamine)-L-alanyl-gamma-D-glutamyl-L-lysyl-D-alanyl-D-alanine  (cytosol)

7. ATP:undecaprenol phosphotransferase, EC 2.7.1.66
   ATP + Undecaprenol → ADP + Undecaprenylphosphate  (cytosol)

8. Undecaprenyl-diphosphate phosphohydrolase, EC 3.6.1.27
   H2O + Bactoprenyl diphosphate → Phosphate + H+ + Undecaprenylphosphate  (cytosol)

9. L-alanyl-tRNA:undecaprenyl-diphospho-N-acetylmuramoyl-(N-acetylglucosamine)-L-alanyl-gamma-D-glutamyl-L-lysyl-(L-alanyl)-D-alanyl-D-alanine alanyltransferase, EC 2.3.2.-
   L-Alanyl-tRNA + Undecaprenyl-diphospho-N-acetylmuramoyl-(N-acetylglucosamine)-L-alanyl-gamma-D-glutamyl-L-lysyl-(L-alanyl)-D-alanyl-D-alanine ⇌ tRNA(Ala) + Undecaprenyl-diphospho-N-acetylmuramoyl-(N-acetylglucosamine)-L-alanyl-gamma-D-glutamyl-L-lysyl-(L-alanyl-L-alanyl)-D-alanyl-D-alanine  (cytosol)

10. glycyl-tRNA:undecaprenyl-diphospho-N-acetylmuramoyl-(N-acetylglucosamine)-L-alanyl-D-isoglutaminyl-L-lysyl-D-alanyl-D-alanine N6-glycyltransferase, EC 2.3.2.-
   Undecaprenyl-diphospho-N-acetylmuramoyl-(N-acetylglucosamine)-L-alanyl-D-isoglutaminyl-L-lysyl-D-alanyl-D-alanine + Glycyl-tRNA(Gly) ⇌ tRNA(Gly) + Und-PP-MurNAc-(GlcNAc)-L-Ala-D-isoglutaminyl-L-Lys-(Gly)-D-Ala-D-Ala  (cytosol)

11. glycyl-tRNA:undecaprenyl-diphospho-N-acetylmuramoyl-(N-acetylglucosamine)-L-alanyl-D-isoglutaminyl-L-lysyl-(glycyl)-D-alanyl-D-alanine glycyltransferase, EC 2.3.2.-
   2 Glycyl-tRNA(Gly) + Und-PP-MurNAc-(GlcNAc)-L-Ala-D-isoglutaminyl-L-Lys-(Gly)-D-Ala-D-Ala ⇌ 2 tRNA(Gly) + Und-PP-MurNAc-(GlcNAc)-L-Ala-D-isoglutaminyl-L-Lys-(Gly)3-D-Ala-D-Ala  (cytosol)

12. glycyl-tRNA:undecaprenyl-diphospho-N-acetylmuramoyl-(N-acetylglucosamine)-L-alanyl-D-isoglutaminyl-L-lysyl-(glycyl)3-D-alanyl-D-alanine glycyltransferase, EC 2.3.2.-
   2 Glycyl-tRNA(Gly) + Und-PP-MurNAc-(GlcNAc)-L-Ala-D-isoglutaminyl-L-Lys-(Gly)3-D-Ala-D-Ala ⇌ Undecaprenyl-diphospho-N-acetylmuramoyl-(N-acetylglucosamine)-L- alanyl-D-isoglutaminyl-L-lysyl-(glycyl)5-D-alanyl-D-alanine + 2 tRNA(Gly)  (cytosol)

Subsystem: Peptidoglycan biosynthesis